Peptide metabolism in Rahnella aquatilis CIP 78 65 ATCC 33071
Subsystem of AGORA2 Rahnella aquatilis CIP 78 65 ATCC 33071, a genome-scale metabolic model of Rahnella aquatilis CIP 78 65 ATCC 33071, version 2.01. It holds 18 reactions and 7 genes.

reaction | equation | compartment | EC | gene rule | PMID
ALAASP1c: Hydrolysis of L-alanyl-L-aspartate | L-alanyl-L-aspartate + H2O ⇌ L-alanine + L-aspartate | cytosol | 3.4.11.23 | (RAHAQ2_RS04435 or RAHAQ2_RS23105) or RAHAQ2_RS19175 or RAHAQ2_RS07685 or RAHAQ2_RS04945 or RAHAQ2_RS07070 or RAHAQ2_RS05305 or RAHAQ2_RS07070 | -
ALAGLN1c: Hydrolysis of L-alanyl-L-glutamine | L-alanyl-L-glutamine + H2O ⇌ L-alanine + L-glutamine | cytosol | 3.4.11.23 | (RAHAQ2_RS04435 or RAHAQ2_RS23105) or RAHAQ2_RS19175 or RAHAQ2_RS07685 or RAHAQ2_RS04945 or RAHAQ2_RS07070 or RAHAQ2_RS05305 or RAHAQ2_RS07070 | -
ALAGLU1c: Hydrolysis of L-alanyl-L-glutamate | L-alanyl-L-glutamate + H2O ⇌ L-alanine + L-glutamate | cytosol | 3.4.11.23 | (RAHAQ2_RS23105 or RAHAQ2_RS04435) or RAHAQ2_RS19175 or RAHAQ2_RS07685 or RAHAQ2_RS04945 or RAHAQ2_RS07070 or RAHAQ2_RS05305 or RAHAQ2_RS07070 | -
ALAGLY1c: Hydrolysis of L-alanylglycine | L-alanylglycine + H2O ⇌ L-alanine + Glycine | cytosol | 3.4.11.23 | (RAHAQ2_RS04435 or RAHAQ2_RS23105) or RAHAQ2_RS19175 or RAHAQ2_RS07685 or RAHAQ2_RS04945 or RAHAQ2_RS07070 or RAHAQ2_RS05305 or RAHAQ2_RS07070 | -
ALAHIS1c: Hydrolysis of L-alanyl-L-histidine | L-alanyl-L-histidine + H2O ⇌ L-alanine + L-histidine | cytosol | 3.4.11.23 | (RAHAQ2_RS04435 or RAHAQ2_RS23105) or RAHAQ2_RS19175 or RAHAQ2_RS07685 or RAHAQ2_RS04945 or RAHAQ2_RS07070 or RAHAQ2_RS05305 or RAHAQ2_RS07070 | -
ALALEU1c: Hydrolysis of L-alanyl-L-leucine | L-alanyl-L-leucine + H2O ⇌ L-alanine + L-leucine | cytosol | 3.4.11.23 | (RAHAQ2_RS23105 or RAHAQ2_RS04435) or RAHAQ2_RS19175 or RAHAQ2_RS07685 or RAHAQ2_RS04945 or RAHAQ2_RS07070 or RAHAQ2_RS05305 or RAHAQ2_RS07070 | -
ALATHR1c: Hydrolysis of L-alanyl-L-threonine | L-alanyl-L-threonine + H2O ⇌ L-alanine + L-threonine | cytosol | 3.4.11.23 | (RAHAQ2_RS23105 or RAHAQ2_RS04435) or RAHAQ2_RS19175 or RAHAQ2_RS07685 or RAHAQ2_RS04945 or RAHAQ2_RS07070 or RAHAQ2_RS05305 or RAHAQ2_RS07070 | -
METALA1c: Hydrolysis of L-methionyl-L-alanine | H2O + L-methionyl-L-alanine ⇌ L-alanine + L-methionine | cytosol | 3.4.11.23 | (RAHAQ2_RS23105 or RAHAQ2_RS04435) or RAHAQ2_RS19175 or RAHAQ2_RS07685 or RAHAQ2_RS04945 or RAHAQ2_RS07070 or RAHAQ2_RS05305 or RAHAQ2_RS07070 | -
GLYMET1c: Hydrolysis of Glycyl-L-methionine | Glycyl-L-methionine + H2O ⇌ Glycine + L-methionine | cytosol | 3.4.11.23 | (RAHAQ2_RS23105 or RAHAQ2_RS04435) or RAHAQ2_RS19175 or RAHAQ2_RS07685 or RAHAQ2_RS04945 or RAHAQ2_RS07070 or RAHAQ2_RS05305 or RAHAQ2_RS07070 | -
GLYASN1c: Hydrolysis of Glycyl-L-asparagine | Glycyl-L-asparagine + H2O ⇌ L-asparagine + Glycine | cytosol | 3.4.11.23 | (RAHAQ2_RS04435 or RAHAQ2_RS23105) or RAHAQ2_RS19175 or RAHAQ2_RS07685 or RAHAQ2_RS04945 or RAHAQ2_RS07070 or RAHAQ2_RS05305 or RAHAQ2_RS07070 | -
GLYASP1c: Hydrolysis of Glycyl-L-aspartate | Glycyl-L-aspartate + H2O ⇌ L-aspartate + Glycine | cytosol | 3.4.11.23 | (RAHAQ2_RS23105 or RAHAQ2_RS04435) or RAHAQ2_RS19175 or RAHAQ2_RS07685 or RAHAQ2_RS04945 or RAHAQ2_RS07070 or RAHAQ2_RS05305 or RAHAQ2_RS07070 | -
GLYGLN1c: Hydrolysis of Glycyl-L-glutamine | Glycyl-L-glutamine + H2O ⇌ L-glutamine + Glycine | cytosol | 3.4.11.23 | (RAHAQ2_RS04435 or RAHAQ2_RS23105) or RAHAQ2_RS19175 or RAHAQ2_RS07685 or RAHAQ2_RS04945 or RAHAQ2_RS07070 or RAHAQ2_RS05305 or RAHAQ2_RS07070 | -
GLYGLU1c: Hydrolysis of Glycyl-L-glutamate | Glycyl-L-glutamate + H2O ⇌ L-glutamate + Glycine | cytosol | 3.4.11.23 | (RAHAQ2_RS23105 or RAHAQ2_RS04435) or RAHAQ2_RS19175 or RAHAQ2_RS07685 or RAHAQ2_RS04945 or RAHAQ2_RS07070 or RAHAQ2_RS05305 or RAHAQ2_RS07070 | -
GLYLEUHYDROc: Hydrolysis of Glycylleucine | Glycylleucine + H2O ⇌ Glycine + L-leucine | cytosol | 3.4.11.2 | (RAHAQ2_RS23105 or RAHAQ2_RS04435) or RAHAQ2_RS19175 or RAHAQ2_RS07685 or RAHAQ2_RS04945 or RAHAQ2_RS07070 or RAHAQ2_RS05305 or RAHAQ2_RS07070 | -
GLYPHEHYc: Hydrolysis of Glycylphenylalanine | Glycylphenylalanine + H2O ⇌ Glycine + L-phenylalanine | cytosol | 3.4.11.2 | (RAHAQ2_RS23105 or RAHAQ2_RS04435) or RAHAQ2_RS19175 or RAHAQ2_RS07685 or RAHAQ2_RS04945 or RAHAQ2_RS07070 or RAHAQ2_RS05305 or RAHAQ2_RS07070 | -
GLYPROPRO1c: Hydrolysis of Prolylglycine | Glycylproline + H2O ⇌ Glycine + L-proline | cytosol | 3.4.13.18 | (RAHAQ2_RS23105 or RAHAQ2_RS04435) or RAHAQ2_RS19175 or RAHAQ2_RS07685 or RAHAQ2_RS04945 or RAHAQ2_RS07070 or RAHAQ2_RS05305 or RAHAQ2_RS07070 | -
GLYTYR1c: Hydrolysis of Glycyl-L-tyrosine | Glycyl-L-tyrosine + H2O ⇌ Glycine + L-tyrosine | cytosol | 3.4.11.23 | (RAHAQ2_RS23105 or RAHAQ2_RS04435) or RAHAQ2_RS19175 or RAHAQ2_RS07685 or RAHAQ2_RS04945 or RAHAQ2_RS07070 or RAHAQ2_RS05305 or RAHAQ2_RS07070 | -
AMPTASEGC: Gly-Cys aminopeptidase | Gly-Cys + H2O → L-cysteine + Glycine | cytosol | - | (RAHAQ2_RS04435 or RAHAQ2_RS23105) or RAHAQ2_RS19175 or RAHAQ2_RS07685 or RAHAQ2_RS04945 or RAHAQ2_RS07070 or RAHAQ2_RS05305 or RAHAQ2_RS07070 | -

Genes: RAHAQ2_RS04435, RAHAQ2_RS23105, RAHAQ2_RS19175, RAHAQ2_RS07685, RAHAQ2_RS04945, RAHAQ2_RS07070, RAHAQ2_RS05305